AGORA2 Roseburia intestinalis ERR1022474: Reactions with no subsystem
Organism: Roseburia intestinalis ERR1022474
4 reactions and 13 genes.

reaction | equation | compartment | EC | gene rule | PMID
ATP synthase (four protons for one ATP) | ADP [cytosol] + 4 proton [extracellular space] + hydrogenphosphate [cytosol] -> ATP [cytosol] + Water [cytosol] + 3 proton [cytosol] | several | 3.6.3.14 | ERR1022474.contigs.RAST.CDS.200 and (ERR1022474.contigs.RAST.CDS.1192 or ERR1022474.contigs.RAST.CDS.207) and (ERR1022474.contigs.RAST.CDS.206 or ERR1022474.contigs.RAST.CDS.1191) and (ERR1022474.contigs.RAST.CDS.1193 or ERR1022474.contigs.RAST.CDS.208) and unknown gene and (ERR1022474.contigs.RAST.CDS.1189 or ERR1022474.contigs.RAST.CDS.204) and unknown gene and (ERR1022474.contigs.RAST.CDS.1190 or ERR1022474.contigs.RAST.CDS.205) and unknown gene | -
cytochrome oxidase bd (ubiquinol-8: 2 protons) | 2 proton [cytosol] + 0.5 O2 [cytosol] + Ubiquinol-8 [cytosol] -> Water [cytosol] + 2 proton [extracellular space] + Ubiquinone-8 [cytosol] | several | 1.10.3.14 | unknown genes and ERR1022474.contigs.RAST.CDS.478 and ERR1022474.contigs.RAST.CDS.477 and unknown gene | -
hydrogen:ferredoxin oxidoreductase | Reduced ferredoxin -> Oxidized ferredoxin + Hydrogen | cytosol | 1.12.7.2 | - | -
bio1 | 0.0030965 10-Formyltetrahydrofolate + 0.0030965 2-Demethylmenaquinone 8 + 0.0030965 5-Methyltetrahydrofolate + 0.0030965 acyl carrier protein + 0.025011 Peptidoglycan polymer (n subunits) + 0.0030965 Adenosylcobalamin + 0.42793 L-alanine + 0.0030965 S-Adenosyl-L-methionine + 0.2467 L-arginine + 0.20083 L-asparagine + 0.20083 L-aspartate + 40.1102 ATP + 0.0030965 calcium(2+) + 0.0030965 Chloride + 0.010648 cardiolipin (tetraoctadecanoyl, n-C18:0) + 0.010648 cardiolipin (14-methyl-hexadecanoyl, anteiso-C17) + 0.010648 cardiolipin (15-methyl-hexadecanoyl, iso-C17) + 0.0030965 Coenzyme A + 0.0030965 Co2+ + 0.084104 CTP + 0.0030965 Cu2+ + 0.076147 L-cysteine + 0.018447 dATP + 0.013596 dCTP + 0.013596 dGTP + DNA replication + 0.018447 dTTP + 0.0030965 Flavin adenine dinucleotide oxidized + 0.0030965 Fe2+ + 0.0030965 Fe3+ + 0.21909 L-glutamine + 0.21909 L-glutamate + 0.50987 Glycine + 0.001806 glycerol teichoic acid (n=45), linked, unsubstituted + 0.001806 glycerol teichoic acid (n=45), linked, D-ala substituted + 0.001806 glycerol teichoic acid (n=45), linked, glucose substituted + 0.0030965 Reduced glutathione + 0.13541 GTP + 35.5403 Water + 0.079264 L-histidine + 0.2418 L-isoleucine + 0.0030965 potassium + 0.37539 L-leucine + 0.28544 L-lysine + 0.1278 L-methionine + 0.0030965 magnesium + 0.0030965 Mn2+ + 0.0030965 Menaquinone 8 + 0.0030965 Nicotinamide adenine dinucleotide + 0.0030965 Nicotinamide adenine dinucleotide phosphate + 0.010648 phosphatidylethanolamine (dioctadecanoyl, n-C18:0) + 0.010648 Phosphatidylethanolamine (14-methyl-hexadecanoyl, anteiso-C17) + 0.010648 Phosphatidylethanolamine (15-methyl-hexadecanoyl, iso-C17) + 0.010648 Phosphatidylglycerol (dioctadecanoyl, n-C18:0) + 0.010648 Phosphatidylglycerol (14-methyl-hexadecanoyl, anteiso-C17) + 0.010648 Phosphatidylglycerol (15-methyl-hexadecanoyl, iso-C17) + 0.15452 L-phenylalanine + 0.0030965 Protoheme + 0.18435 L-proline + Protein biosynthesis + 0.0030965 Putrescine + 0.0030965 Pyridoxal 5-phosphate + 0.0030965 Ubiquinone-8 + 0.0030965 Riboflavin + RNA transcription + 0.17946 L-serine + 0.0030965 Siroheme + 0.0030965 sulfate + 0.0030965 Spermidine + 0.001885 minor teichoic acid (acetylgalactosamine glucose phosphate, n=30) + 0.001806 teichuronic acid (GlcA + GalNac, 45 repeating unit) + 0.0030965 5,6,7,8-Tetrahydrofolate + 0.0030965 Thiamine diphosphate + 0.21107 L-threonine + 0.047202 L-tryptophan + 0.12068 L-tyrosine + 0.025011 Undecaprenyl diphosphate + 0.001806 UDP-D-glucuronate + 0.090832 UTP + 0.35223 L-valine + 0.0030965 Zinc -> 0.025011 Peptidoglycan polymer (n-1 subunits) + 40 ADP + 0.0030965 apoprotein + Produced biomass + 0.0030965 Cobinamide + 0.0030965 5,6-Dimethylbenzimidazole + 40 proton + 39.9969 hydrogenphosphate + 0.48461 Diphosphate | cytosol | - | - | -

Genes: ERR1022474.contigs.RAST.CDS.200, ERR1022474.contigs.RAST.CDS.1192, ERR1022474.contigs.RAST.CDS.207, ERR1022474.contigs.RAST.CDS.206, ERR1022474.contigs.RAST.CDS.1191, ERR1022474.contigs.RAST.CDS.1193, ERR1022474.contigs.RAST.CDS.208, ERR1022474.contigs.RAST.CDS.1189, ERR1022474.contigs.RAST.CDS.204, ERR1022474.contigs.RAST.CDS.1190, ERR1022474.contigs.RAST.CDS.205, ERR1022474.contigs.RAST.CDS.478, ERR1022474.contigs.RAST.CDS.477